Organism: Fragaria vesca
Source: MapMan bin assignment (PLAZA 5.0)

Genes assigned to this bin (2):
- FvH4_6g47773
- FvH4_4g30590

MapMan bin: Cell cycle organisation > organelle division > plastid division > FtsZ ring placement > assembly factor (MinE)
Identifier: 13.6.1.2.3
Parent bin: Cell cycle organisation > organelle division > plastid division > FtsZ ring placement
